Mureine biosynthesis in Idiomarina loihiensis L2TR

Genome GCF_000008465.1 (Gammaproteobacteria); 11 of 11 orthologous groups present.

- MurA, UDP-N-acetylglucosamine enolpyruvyl transferase (COG0766; EC 2.5.1.7): IL_RS02085 (WP_011233670.1, 419 aa)
  phosphoenolpyruvate + UDP-N-acetyl-alpha-D-glucosamine = UDP-N-acetyl-3-O-(1-carboxyvinyl)-alpha-D-glucosamine + phosphate
- MurB, UDP-N-acetylmuramate dehydrogenase (COG0812; 1.3.1.98): IL_RS10300 (WP_011235232.1, 333 aa)
  UDP-N-acetyl-alpha-D-muramate + NADP(+) = UDP-N-acetyl-3-O-(1-carboxyvinyl)-alpha-D-glucosamine + NADPH + H(+)
- MurC, UDP-N-acetylmuramate-alanine ligase (COG0773; EC 6.3.2.8): IL_RS02225 (WP_011233698.1, 490 aa), IL_RS11595 (WP_081423228.1, 445 aa)
  UDP-N-acetyl-alpha-D-muramate + L-alanine + ATP = UDP-N-acetyl-alpha-D-muramoyl-L-alanine + ADP + phosphate + H(+)
- MurD, UDP-N-acetylmuramoylalanine-D-glutamate ligase (COG0771; EC 6.3.2.9): IL_RS02210 (WP_011233695.1, 463 aa)
  UDP-N-acetyl-alpha-D-muramoyl-L-alanine + D-glutamate + ATP = UDP-N-acetyl-alpha-D-muramoyl-L-alanyl-D-glutamate + ADP + phosphate + H(+)
- MurE, UDP-N-acetylmuramyl tripeptide synthase (COG0769; EC 6.3.2.13): IL_RS02195 (WP_231378619.1, 488 aa), IL_RS12320 (WP_011235626.1, 401 aa)
  UDP-N-acetyl-alpha-D-muramoyl-L-alanyl-D-glutamate + meso-2,6-diaminopimelate + ATP = UDP-N-acetyl-alpha-D-muramoyl-L-alanyl-gamma-D-glutamyl-meso-2,6-diaminopimelate + ADP + phosphate + H(+)
- MurF, UDP-N-acetylmuramyl pentapeptide synthase (COG0770; EC 6.3.2.10): IL_RS02200 (WP_011233693.1, 467 aa)
  UDP-N-acetyl-alpha-D-muramoyl-L-alanyl-gamma-D-glutamyl-L-lysine + D-alanyl-D-alanine + ATP = UDP-N-acetyl-alpha-D-muramoyl-L-alanyl-gamma-D-glutamyl-L-lysyl-D-alanyl-D-alanine + ADP + phosphate + H(+)
- Rfe, UDP-N-acetylmuramyl pentapeptide phosphotransferase/UDP-N-acetylglucosamine-1-phosphate transferase (COG0472; EC 2.7.8.13): IL_RS02205 (WP_011233694.1, 360 aa)
  UDP-N-acetyl-alpha-D-muramoyl-L-alanyl-gamma-D-glutamyl-L-lysyl-D-alanyl-D-alanine + di-trans,octa-cis-undecaprenyl phosphate = Mur2Ac(oyl-L-Ala-gamma-D-Glu-L-Lys-D-Ala-D-Ala)-di-trans,octa-cis-undecaprenyl diphosphate + UMP
- MurG, UDP-N-acetylglucosamine:LPS N-acetylglucosamine transferase (COG0707; EC 2.4.1.227): IL_RS02220 (WP_011233697.1, 362 aa)
  Mur2Ac(oyl-L-Ala-gamma-D-Glu-L-Lys-D-Ala-D-Ala)-di-trans,octa-cis-undecaprenyl diphosphate + UDP-N-acetyl-alpha-D-glucosamine = beta-D-GlcNAc-(1->4)-Mur2Ac(oyl-L-Ala-gamma-D-Glu-L-Lys-D-Ala-D-Ala)-di-trans,octa-cis-undecaprenyl diphosphate + UDP + H(+)
- MurI, Glutamate racemase (COG0796; EC 5.1.1.3): IL_RS03025 (WP_011233853.1, 248 aa)
  L-glutamate = D-glutamate
- DdlA, D-alanine-D-alanine ligase (COG1181; EC 6.3.2.4): IL_RS02230 (WP_011233699.1, 309 aa)
  2 D-alanine + ATP = D-alanyl-D-alanine + ADP + phosphate + H(+)
- Alr, Alanine racemase (COG0787; EC 5.1.1.1): IL_RS00215 (WP_011233304.1, 363 aa)
  L-alanine = D-alanine
